Pantothenate and CoA biosynthesis in Candidatus Campylobacter infans
Subsystem of 2561898.4 (emmamglass/ProbioticsAndWomensHealth), a genome-scale metabolic model of Candidatus Campylobacter infans. It holds 13 reactions and 11 genes.
The model file names no subsystems; reactions are grouped by the subsystem or pathway that their identifiers have in BiGG, VMH, KEGG or MetaCyc, so a group may be only a fragment of its pathway.
Identifiers like cff:CFF8240_0817 are KEGG genes, often of other species, which seem to stand in for this genome's matching genes.

reaction | equation | compartment | EC | gene rule | PMID
rxn33164_c: Acetolactate Synthase | 2 Pyruvate + H+ -> CO2 + ALCTT | cytosol | 2.2.1.6 | cff:CFF8240_0817 or cff:CFF8240_0816 | -
rxn33637_c: 2,3-Dihydroxy-3-Methylbutanoate:Nadp+ Oxidoreductase (Isomerizing) | ALCTT + NADPH + H+ <-> 2,3-Dihydroxy-isovalerate + NADP | cytosol | 1.1.1.86 | cgra:CGRAC_0855 | -
rxn32553_c: 2,3-Dihydroxy-3-methylbutanoate hydro-lyase | 2,3-Dihydroxy-isovalerate -> H2O + 3-Methyl-2-oxobutanoate | cytosol | 4.2.1.9 | camp:CFT03427_1696 | -
rxn30578_c: 3-CH3-2-OXOBUTANOATE-OH-CH3-XFER-RXN | H2O + 3-Methyl-2-oxobutanoate + 5-10-Methylenetetrahydrofolate <-> Tetrahydrofolate + 2-Dehydropantoate | cytosol | 2.1.2.11 | cff:CFF8240_0469 | -
rxn37906_c: (R)-Pantoate:NADP+ 2-oxidoreductase | Pantoate + NADP <-> 2-Dehydropantoate + NADPH + H+ | cytosol | 1.1.1.169 | sdz:Asd1617_00381 | -
rxn06023_c: CoA:apo-[acyl-carrier-protein] pantetheinephosphotransferase | apo-ACP + CoA <-> Adenosine 3-5-bisphosphate + ACP | cytosol | 2.7.8.-, 2.7.8.7 | caj:CIG1485E_1723 | -
rxn02128_c: ATP:pantothenate 4'-phosphotransferase | Pantetheine + ATP <-> Phosphopantetheine + ADP + H+ | cytosol | 2.7.1.33, 2.7.1.34 | camy:CSUIS_0753 | -
rxn32643_c: Pantetheine-Phosphate Adenylyltransferase | ATP + Phosphopantetheine -> PPi + Dephospho-CoA | cytosol | 2.7.7.3 | camz:CVIC12175_0677 | -
rxn33067_c: Dephospho-Coa Kinase | Dephospho-CoA + ATP -> ADP + CoA + H+ | cytosol | 2.7.1.24 | hac:Hac_1201 | -
rxn12510_c: ATP:pantothenate 4'-phosphotransferase | PAN + ATP <-> ADP + H+ + 4-phosphopantothenate | cytosol | 2.7.1.33 | camy:CSUIS_0753 | -
rxn09177_c: (R)-4'-Phosphopantothenate:L-Cysteine Ligase | 4-phosphopantothenate + CTP + L-Cysteine -> CMP + PPi + 2 H+ + (R)-4'-Phosphopantothenoyl-L-cysteine | cytosol | 6.3.2.5 | caj:CIG1485E_0802 | -
rxn02341_c: N-[(R)-4'-Phosphopantothenoyl]-L-cysteine carboxy-lyase | (R)-4'-Phosphopantothenoyl-L-cysteine + H+ -> Phosphopantetheine + CO2 | cytosol | 4.1.1.36 | caj:CIG1485E_0802 | -
rxn03047_c: ATP:pantothenate 4'-phosphotransferase | N-Pantothenoylcysteine + ATP <-> ADP + H+ + (R)-4'-Phosphopantothenoyl-L-cysteine | cytosol | 2.7.1.33 | camy:CSUIS_0753 | -

Genes: hac:Hac_1201, caj:CIG1485E_0802, camz:CVIC12175_0677, cgra:CGRAC_0855, cff:CFF8240_0817, cff:CFF8240_0816, sdz:Asd1617_00381, cff:CFF8240_0469, caj:CIG1485E_1723, camp:CFT03427_1696, camy:CSUIS_0753